Organism: Methanosphaera stadtmanae DSM 3091. Proteins placed by automatic annotation (unreviewed entries).

Sub-pathway: 2-hydroxy-3-oxobutyl phosphate from D-ribulose 5-phosphate
Step 1 of 1: 3,4-dihydroxy-2-butanone-4-phosphate synthase (EC 4.1.99.12). Genes: ribB (Msp_0175, Q2NHP1)
  D-ribulose 5-phosphate = (2S)-2-hydroxy-3-oxobutyl phosphate + formate + H(+) [RHEA:18457]

Sub-pathway: riboflavin from 2-hydroxy-3-oxobutyl phosphate and 5-amino-6-(D-ribitylamino)uracil
Step 1 of 2: 6,7-dimethyl-8-ribityllumazine synthase (EC 2.5.1.78). Genes: ribH (Msp_1483, Q2NEA0)
  (2S)-2-hydroxy-3-oxobutyl phosphate + 5-amino-6-(D-ribitylamino)uracil = 6,7-dimethyl-8-(1-D-ribityl)lumazine + phosphate + 2 H2O + H(+) [RHEA:26152]
Step 2 of 2: riboflavin synthase (EC 2.5.1.9). Genes: ribC (Msp_1239, Q2NEY7)
  2 6,7-dimethyl-8-(1-D-ribityl)lumazine + H(+) = 5-amino-6-(D-ribitylamino)uracil + riboflavin [RHEA:20772]

Not placed at a step:
Member: 2,5-diamino-6-(ribosylamino)-4(3H)-pyrimidinone 5'-phosphate reductase (EC 1.1.1.302). Genes: Msp_1185 (Q2NF37)
  2,5-diamino-6-(1-D-ribitylamino)pyrimidin-4(3H)-one 5'-phosphate + NAD(+) = 2,5-diamino-6-(1-D-ribosylamino)pyrimidin-4(3H)-one 5'-phosphate + NADH + H(+) [RHEA:27274]
  2,5-diamino-6-(1-D-ribitylamino)pyrimidin-4(3H)-one 5'-phosphate + NADP(+) = 2,5-diamino-6-(1-D-ribosylamino)pyrimidin-4(3H)-one 5'-phosphate + NADPH + H(+) [RHEA:27278]

Pathway: riboflavin biosynthesis (cofactor biosynthesis) in Methanosphaera stadtmanae DSM 3091.
